Taste transduction - Phocoena phocoena (harbor porpoise)
KEGG pathway pphc04742
Organism: Phocoena phocoena (harbor porpoise) (Eukaryotes > Animals > Mammals > Artiodactyla)
The steps and any description are KEGG's general ones. This genome's genes are matched to them by orthology.
Only part of this genome's gene assignments is listed here.
Class: Organismal Systems > Sensory system

Interactions and regulation (reference wiring, genes placed by orthology)
- Key: -> activation, -| inhibition, => induced expression, =| repressed expression, --- binding, -+- dissociation, ..> indirect effect, -/- lost interaction, ... state change.
- Saccharin sodium anhydrous/Acesulfame potassium (NF)/Cyclamate -> the complex of TAS1R3 + TAS1R2
- the complex of TAS1R3 + TAS1R2 -> GNB3/GNG13
- GNB3/GNG13 -> PLCB2 group (PLCB2, PLCB3, PLCB1, PLCB4); PDE1A/PDE1C/PDE1B
- PLCB2 group -> D-myo-Inositol 1,4,5-trisphosphate
- Sucrose/D-Fructose/D-Glucose -> the complex of TAS1R3 + TAS1R2
- D-Phenylalanine/D-Alanine/D-Serine -> the complex of TAS1R3 + TAS1R2
- ADCY4/ADCY6/ADCY8 -> 3',5'-Cyclic AMP
- 3',5'-Cyclic AMP -> PRKACA/PRKACB
- TAS1R2 --- TAS1R3
- Calcium cation -> TRPM5
- GMP -> GRM1/GRM4; TAS1R3
- TAS1R3 -> GNB3/GNG13
- IMP -> GRM1/GRM4; TAS1R3
- L-Glutamate -> GRM1/GRM4; TAS1R3
- Acetylcholine -> CHRM3
- ATP -> P2RX2; P2RX3; P2RY1; P2RY4
- 4-Aminobutanoate -> GABBR2/GABBR1; GABRA5 group (GABRA5, GABRA1, GABRA6, GABRA2, GABRA4, GABRA3)
- Serotonin -> HTR1A group (HTR1A, HTR1F, HTR1D, HTR1B, HTR1E)
- Serotonin -> HTR3A/HTR3B/136122227 [HTR3] (binding/association)

Genes
- ENTPD2 (136124328): adenosinetriphosphatase [K01509; EC 3.6.1.-]
- CHRM3 (136136156): muscarinic acetylcholine receptor M3 [K04131]
- HTR1A (136121278): 5-hydroxytryptamine receptor 1 [K04153]
- HTR1F (136122445): 5-hydroxytryptamine receptor 1 [K04153]
- HTR1D (136131998): 5-hydroxytryptamine receptor 1 [K04153]
- HTR1B (136132120): 5-hydroxytryptamine receptor 1 [K04153]
- HTR1E (136132223): 5-hydroxytryptamine receptor 1 [K04153]
- P2RY1 (136122490): P2Y purinoceptor 1 [K04270]
- P2RY4 (136142127): P2Y purinoceptor 4 [K04271]
- CACNA1A (136120895): voltage-dependent calcium channel P/Q type alpha-1A [K04344]
- PRKACA (136120671): protein kinase A [K04345; EC 2.7.11.11]
- PRKACB (136126694): protein kinase A [K04345; EC 2.7.11.11]
- GNG13 (136135609): guanine nucleotide-binding protein G(I)/G(S)/G(O) subunit gamma-13 [K04547]
- GRM1 (136131786): metabotropic glutamate receptor 1 [K04603]
- GRM4 (136128762): metabotropic glutamate receptor 4 [K04607]
- GABBR2 (136124338): gamma-aminobutyric acid type B receptor [K04615]
- GABBR1 (136129500): gamma-aminobutyric acid type B receptor [K04615]
- TAS1R2 (136120073): taste receptor type 1 member 2 [K04625]
- TAS1R3 (136137123): taste receptor type 1 member 3 [K04626]
- 136122227: 5-hydroxytryptamine receptor 3 [K04819]
- HTR3A (136126583): 5-hydroxytryptamine receptor 3 [K04819]
- HTR3B (136126862): 5-hydroxytryptamine receptor 3 [K04819]
- SCNN1A (136130408): amiloride-sensitive sodium channel subunit alpha [K04824]
- SCNN1B (136134369): amiloride-sensitive sodium channel subunit beta [K04825]
- SCNN1G (136134366): amiloride-sensitive sodium channel subunit gamma [K04827]
- ASIC2 (136138008): acid-sensing ion channel 2 [K04828]
- 136125949: voltage-gated sodium channel type II alpha [K04834]
- 136125942: voltage-gated sodium channel type III alpha [K04836]
- SCN9A (136125849): voltage-gated sodium channel type IX alpha [K04841]
- CACNA1C (136131486): voltage-dependent calcium channel L type alpha-1C [K04850]
- KCNK5 (136129818): potassium channel subfamily K member 5 [K04916]
- HCN4 (136118168): hyperpolarization activated cyclic nucleotide-gated potassium channel 4 [K04957]
- TRPM5 (136127072): transient receptor potential cation channel subfamily M member 5 [K04980]
- GABRA5 (136119228): gamma-aminobutyric acid receptor subunit alpha [K05175]
- GABRA1 (136121508): gamma-aminobutyric acid receptor subunit alpha [K05175]
- GABRA6 (136121682): gamma-aminobutyric acid receptor subunit alpha [K05175]
- GABRA2 (136123896): gamma-aminobutyric acid receptor subunit alpha [K05175]
- GABRA4 (136123915): gamma-aminobutyric acid receptor subunit alpha [K05175]
- GABRA3 (136143067): gamma-aminobutyric acid receptor subunit alpha [K05175]
- P2RX2 (136132715): P2X purinoceptor 2 [K05216]
- P2RX3 (136126734): P2X purinoceptor 3 [K05217]
- PLCB2 (136119099): phosphatidylinositol phospholipase C, beta [K05858; EC 3.1.4.11]
- PLCB3 (136127414): phosphatidylinositol phospholipase C, beta [K05858; EC 3.1.4.11]
- PLCB1 (136134846): phosphatidylinositol phospholipase C, beta [K05858; EC 3.1.4.11]
- PLCB4 (136135183): phosphatidylinositol phospholipase C, beta [K05858; EC 3.1.4.11]
- GNB3 (136130636): guanine nucleotide-binding protein G(I)/G(S)/G(T) subunit beta-3 isoform X1 [K07825]
- ADCY4 (136119154): adenylate cyclase 4 [K08044; EC 4.6.1.1]
- ADCY6 (136131503): adenylate cyclase 6 [K08046; EC 4.6.1.1]
- ADCY8 (136137279): adenylate cyclase 8 [K08048; EC 4.6.1.1]
- TAS2R1 (136119907): taste receptor type 2 [K08474]
- TAS2R16 (136127937): taste receptor type 2 [K08474]
- TAS2R3 (136127958): taste receptor type 2 [K08474]
- TAS2R4 (136127959): taste receptor type 2 [K08474]
- TAS2R5 (136127960): taste receptor type 2 [K08474]
- TAS2R60 (136127968): taste receptor type 2 [K08474]
- TAS2R38 (136128274): taste receptor type 2 [K08474]
- PDE1A (136125866): calcium/calmodulin-dependent 3',5'-cyclic nucleotide phosphodiesterase [K13755; EC 3.1.4.17]
- PDE1C (136128595): calcium/calmodulin-dependent 3',5'-cyclic nucleotide phosphodiesterase [K13755; EC 3.1.4.17]
- PDE1B (136131544): calcium/calmodulin-dependent 3',5'-cyclic nucleotide phosphodiesterase [K13755; EC 3.1.4.17]
